MapMan bin: Protein biosynthesis > organelle machinery > mitochondrial ribosome biogenesis > large ribosomal subunit proteome > component mL41
Species: Arabidopsis thaliana
Database: MapMan bin assignment (MapMan store resource 532)
Identifier: 17.6.1.2.32
Parent bin: Protein biosynthesis > organelle machinery > mitochondrial ribosome biogenesis > large ribosomal subunit proteome

Genes assigned to this bin (3):
- AT5G40080 (Mitochondrial ribosomal protein L27)
- AT4G09012 (Mitochondrial ribosomal protein L27)
- AT5G39800 (Mitochondrial ribosomal protein L27)
